Organism: Secale cereale
Source: MapMan bin assignment (PLAZA 5.0)

Genes assigned to this bin (5):
GWHGASIY014520, GWHGASIY026549, GWHGASIY026550, GWHGASIY040547, GWHGASIY042804

MapMan bin: Phytohormone action > signalling peptides > NCRP (non-cysteine-rich-peptide) category > CEP-peptide activity > CEP-precursor polypeptide
Identifier: 11.10.1.3.1
Parent bin: Phytohormone action > signalling peptides > NCRP (non-cysteine-rich-peptide) category > CEP-peptide activity
